Alpha-ribazole biosynthesis in Hoeflea marina

Class: Nucleoside biosynthesis. Proteins placed by automatic annotation (unreviewed entries).

Sub-pathway: alpha-ribazole from 5,6-dimethylbenzimidazole
Step 1 of 2: nicotinate-nucleotide--dimethylbenzimidazole phosphoribosyltransferase (EC 2.4.2.21). Genes: cobT (DFR52_1011217, A0A317PSR3)
  5,6-dimethylbenzimidazole + nicotinate beta-D-ribonucleotide = alpha-ribazole 5'-phosphate + nicotinate + H(+) [RHEA:11196]
